Synthesis of dolichyl-phosphate mannose

Organism: Xenopus tropicalis
Source: Reactome R-XTR-162699; GO: dolichol-linked oligosaccharide biosynthetic process (GO:0006488)

Inferred computationally, by protein orthology, from the curated human pathway; names of forms and residue numbers follow that pathway's proteins.

Evidence (PubMed): 11102867, 10835346

Part of: Post-translational modification: synthesis of GPI-anchored proteins; Synthesis of substrates in N-glycan biosythesis

Steps:

Step 1. dolichyl phosphate + GDP-alpha-D-mannose -> dolichyl phosphate D-mannose
Inputs: DOLP [cytoplasmic side of endoplasmic reticulum membrane] + GDP-Man [cytosol]
Outputs: DOLP-Man [cytoplasmic side of endoplasmic reticulum membrane] + GDP [cytosol]
Catalysed by: DPM1:DPM2:DPM3 [endoplasmic reticulum membrane], dolichyl-phosphate beta-D-mannosyltransferase activity (active unit: DPM1) (EC 2.4.1.83)
Where:
  DOLP = dolichyl phosphate(2-)
  GDP-Man = GDP-alpha-D-mannose(2-)
  DOLP-Man = dolichyl beta-D-mannosyl phosphate(1-)
  DPM1:DPM2:DPM3 = complex of DPM3, DPM1, DPM2
Evidence (PubMed): 10835346

Genes (3): dpm1, dpm2, dpm3